Hydrolysis of LPC

Organism: Canis familiaris
Source: Reactome R-CFA-1483115; GO: phospholipid metabolic process (GO:0006644)

Inferred computationally, by protein orthology, from the curated human pathway; names of forms and residue numbers follow that pathway's proteins.

References, PMID: 19501189, 15944408, 20705608

Part of: Glycerophospholipid biosynthesis

Steps (the source gives no order):

1. 2-acyl LPC is hydrolyzed to GPCho by PLA2[8]
Reaction: H2O [cytosol] + 2-acyl LPC [endoplasmic reticulum membrane] → GPCho [cytosol] + LCFA(-) [endoplasmic reticulum membrane]
Enzyme or catalyst: PLA2(8) [cytosol], phosphatidylcholine lysophospholipase A1 activity (EC 3.1.1.5)
Where:
  2-acyl LPC = 2-acyl-sn-glycero-3-phosphocholine(1+)
  GPCho = choline alfoscerate
  LCFA(-) = long-chain fatty acid anion
  PLA2(8) = any of PLA2G4A:Ca2+, PLA2G4B, PLA2G4D, PLA2G4E, PLA2G4F, PLBD1
  PLA2G4A:Ca2+ = complex of 2 Ca2+, PLA2G4A
References, PMID: 19019078, 19501189, 15944408, 20705608, 8083230
Follows, from another pathway: PC is hydrolysed to 2-acyl LPC by PLA2[7] (in Acyl chain remodelling of PC)

2. 1-acyl LPC is hydrolyzed to GPCho by PLA2[8]
Reaction: H2O [cytosol] + 1-acyl LPC [endoplasmic reticulum membrane] → GPCho [cytosol] + LCFA(-) [endoplasmic reticulum membrane]
Enzyme or catalyst: PLA2(8) [cytosol], phosphatidylcholine lysophospholipase A1 activity (EC 3.1.1.5)
Where:
  1-acyl LPC = 1-O-acyl-sn-glycero-3-phosphocholine(1+)
References, PMID: 19019078, 19501189, 15944408, 20705608, 8083230
Follows, from another pathway: PC is hydrolyzed to 1-acyl LPC by PLA2[5] (in Acyl chain remodelling of PC); PC is hydrolyzed to 1-acyl LPC by PLA2[6] (in Acyl chain remodelling of PC)

Members (6): PLA2G4A, PLA2G4B, PLA2G4D, PLA2G4E, PLA2G4F, PLBD1